Organism: Ictidomys tridecemlineatus
Source: Rat Genome Database Pathway Ontology annotations
Evidence codes: ISO sequence orthology

Genes annotated directly: ISO from SMPDB (59):
- Abcc8 (ATP binding cassette subfamily C member 8)
- Abcc9 (ATP binding cassette subfamily C member 9)
- Adrb1 (adrenoceptor beta 1)
- Agtr1 (angiotensin II receptor type 1)
- Atp1a1 (ATPase Na+/K+ transporting subunit alpha 1)
- Atp1a3 (ATPase Na+/K+ transporting subunit alpha 3)
- Atp1b1 (ATPase Na+/K+ transporting subunit beta 1)
- Atp1b2 (ATPase Na+/K+ transporting subunit beta 2)
- Atp1b3 (ATPase Na+/K+ transporting subunit beta 3)
- Atp1b4 (ATPase Na+/K+ transporting family member beta 4)
- Atp2a2 (ATPase sarcoplasmic/endoplasmic reticulum Ca2+ transporting 2)
- Cacna1c (calcium voltage-gated channel subunit alpha1 C)
- Cacna1g (calcium voltage-gated channel subunit alpha1 G)
- Cacna1h (calcium voltage-gated channel subunit alpha1 H)
- Cacna2d2 (calcium voltage-gated channel auxiliary subunit alpha2delta 2)
- Cacnb1 (calcium voltage-gated channel auxiliary subunit beta 1)
- Calm1 (calmodulin 1)
- Chrm2 (cholinergic receptor muscarinic 2)
- Dlg1 (discs large MAGUK scaffold protein 1)
- Fxyd2 (FXYD domain containing ion transport regulator 2)
- Hcn4 (hyperpolarization activated cyclic nucleotide gated potassium channel 4)
- Itpr1 (inositol 1,4,5-trisphosphate receptor type 1)
- Kcna5 (potassium voltage-gated channel subfamily A member 5)
- Kcnd3 (potassium voltage-gated channel subfamily D member 3)
- Kcne1 (potassium voltage-gated channel subfamily E regulatory subunit 1)
- Kcne2 (potassium voltage-gated channel subfamily E regulatory subunit 2)
- Kcnh2 (potassium voltage-gated channel subfamily H member 2)
- Kcnip2 (potassium voltage-gated channel interacting protein 2)
- Kcnj11 (potassium inwardly rectifying channel subfamily J member 11)
- Kcnj2 (potassium inwardly rectifying channel subfamily J member 2)
- Kcnj3 (potassium inwardly rectifying channel subfamily J member 3)
- Kcnj4 (potassium inwardly rectifying channel subfamily J member 4)
- Kcnj5 (potassium inwardly rectifying channel subfamily J member 5)
- Kcnj8 (potassium inwardly rectifying channel subfamily J member 8)
- Kcnk1 (potassium two pore domain channel subfamily K member 1)
- Kcnq1 (potassium voltage-gated channel subfamily Q member 1)
- LOC101966280 (sodium/potassium-transporting ATPase subunit alpha-4)
- LOC101966570 (sodium/potassium-transporting ATPase subunit alpha-2)
- Mylk (myosin light chain kinase)
- Plcb1 (phospholipase C beta 1)
- Pln (phospholamban)
- Prkaca (protein kinase cAMP-activated catalytic subunit alpha)
- Prkar1a (protein kinase cAMP-dependent type I regulatory subunit alpha)
- Ryr2 (ryanodine receptor 2)
- Scn5a (sodium voltage-gated channel alpha subunit 5)
- Slc8a1 (solute carrier family 8 member A1)
- Snta1 (syntrophin alpha 1)
- Sntb1 (syntrophin beta 1)
- Sntb2 (syntrophin beta 2)
- Tnnc1 (troponin C1, slow skeletal and cardiac type)
- Tnnc2 (troponin C2, fast skeletal type)
- Tnni1 (troponin I1, slow skeletal type)
- Tnni2 (troponin I2, fast skeletal type)
- Tnni3 (troponin I3, cardiac type)
- Tnnt1 (troponin T1, slow skeletal type)
- Tnnt2 (troponin T2, cardiac type)
- Tnnt3 (troponin T3, fast skeletal type)
- Tpm1 (tropomyosin 1)
- Tpm2 (tropomyosin 2)

Pathway: nadolol pharmacodynamics pathway
The pathway of nadolol-target interaction and of the biochemical or physiological responses to drug. The drug is non-selective blocker of adrenergic receptor beta. Genetic variations can cause differences in the response of the organism to the drug.
Identifier: PW:0002261
Parent terms: is a nadolol drug pathway
